MapMan bin: Protein modification > phosphorylation > TKL protein kinase superfamily > LRR-X protein kinase families > protein kinase (LRR-Xb)
Species: Daucus carota
Database: MapMan bin assignment (PLAZA 5.0)
Identifier: 18.4.1.10.2
Parent bin: Protein modification > phosphorylation > TKL protein kinase superfamily > LRR-X protein kinase families

Genes assigned to this bin (11):
DCAR_016084, DCAR_013115, DCAR_023507, DCAR_013753, DCAR_024174, DCAR_021513, DCAR_023534, DCAR_016586, DCAR_001384, DCAR_030331, DCAR_026030
